KBase model GCF_001444365.1: Thiamine metabolism
Organism: Colwellia sp. MT41
6 reactions and 4 genes.
The model file names no subsystems; reactions are grouped by the subsystem or pathway that their identifiers have in BiGG, VMH, KEGG or MetaCyc, so a group may be only a fragment of its pathway.

- ATP + Toxopyrimidine <-> ADP + H+ + 4-Amino-5-phosphomethyl-2-methylpyrimidine in the cytosol. ATP:4-amino-5-hydroxymethyl-2-methylpyrimidine 5-phosphotransferase (EC 2.7.1.49), encoded by CMT41_RS01070.
- ATP + H+ + 4-Amino-5-phosphomethyl-2-methylpyrimidine <-> ADP + 4-Amino-2-methyl-5-diphosphomethylpyrimidine in the cytosol. ATP:4-amino-2-methyl-5-phosphomethylpyrimidine phosphotransferase (EC 2.7.4.7), encoded by CMT41_RS01070.
- 4-Methyl-5--2-phosphoethyl-thiazole + 4-Amino-2-methyl-5-diphosphomethylpyrimidine <-> PPi + Thiamine phosphate in the cytosol. 2-methyl-4-amino-5-hydroxymethylpyrimidine-diphosphate:4-methyl-5-(2-phosphoethyl)-thiazole 2-methyl-4-aminopyridine-5-methenyltransferase (EC 2.5.1.3), encoded by CMT41_RS01070.
- ATP + H+ + Thiamine phosphate <-> ADP + TPP in the cytosol. ATP:thiamin-phosphate phosphotransferase (EC 2.7.4.16), encoded by CMT41_RS05860.
- Glycine -> 3 H+ + Iminoglycine in the cytosol. glycine oxidase (EC 1.4.3.19), encoded by CMT41_RS01055.
- Pyruvate + H+ + Glyceraldehyde3-phosphate -> CO2 + 1-deoxy-D-xylulose5-phosphate in the cytosol. 1-Deoxy-D-xylulose-5-phosphate pyruvate-lyase (carboxylating) (EC 2.2.1.7), encoded by CMT41_RS04220.